MapMan bin: Vesicle trafficking > post-Golgi trafficking > vesicle tethering > RAB-GTPase activation > RAB-GTPase-activating protein (RAB-GAP)
Species: Prasinoderma coloniale
Database: MapMan bin assignment (PLAZA 5.0)
Identifier: 22.3.4.2.1
Parent bin: Vesicle trafficking > post-Golgi trafficking > vesicle tethering > RAB-GTPase activation

Genes assigned to this bin (2):
- PRCOL_00001100
- PRCOL_00003246
